One subsystem of 74940 (GEMsforTrophicLevels), a genome-scale metabolic model of Oncorhynchus tshawytscha: 23 reactions and 46 genes.

reaction | equation | compartment | EC | gene rule | PMID
HMR_4122 | H2O + 2 NAD+ + UDP-glucose => 3 H+ + 2 NADH + UDP-glucuronate | cytosol | 1.1.1.22 | LOC112228926 or LOC112231195 | 9737970, 9850599
HMR_4837 | H2O + trehalose => 2 glucose | extracellular | 3.2.1.28 | pgghg or treh | 5125320, 8222277, 8773341, 9427547
HMR_9727 | UDP-glucose => H+ + UDP + glycogen | cytosol | 2.4.1.11 | LOC112257524 or ENSOTSG00005002568 or ENSOTSG00005009641 or gys1 or LOC112223464 or ENSOTSG00005028232 or LOC112253115 or ENSOTSG00005043348 or gys2 | -
HMR_8591 | H2O + maltotriose => glucose + maltose | cytosol | 3.2.1.20 | LOC112219202 or si | -
HMR_8587 | H2O + maltose => 2 glucose | cytosol | 3.2.1.20 | LOC112219202 or si | -
HMR_8592 | H2O + maltotriose => glucose + maltose | lysosome | 3.2.1.20 | gaa | -
HMR_8589 | H2O + maltose => 2 glucose | lysosome | 3.2.1.20 | gaa | -
HMR_8583 | 8 H2O + starch structure 1 => 8 glucose + starch structure 2 | extracellular | 3.2.1.3 | LOC112219202 or si | -
HMR_8584 | H2O + starch structure 2 => glucose + maltose | extracellular | 3.2.1.10 | LOC112219202 | -
HMR_3989 | H2O + maltose => 2 glucose | extracellular | 3.2.1.20 | gaa or ENSOTSG00005014465 or LOC112219202 or ENSOTSG00005020153 or capn3b or ENSOTSG00005026017 or si | 1885588, 2141837, 3128290, 6362728, 7358666
Alpha-Amylase, Extracellular (Glygn2 -> Glygn4) | 8 H2O + glycogenin G4G7 => 8 glucose + Glycogen, Structure 4 (Glycogenin-1,6-{2[1,4-Glc], [1,4-Glc]}) | extracellular | 3.2.1.1 | (slc3a1 and ENSOTSG00005039216) or LOC112231343 or ENSOTSG00005027542 or slc3a2b | -
Oligo-1, 6-Glucosidase (Glygn4 -> Glygn5), Extracellular | H2O + Glycogen, Structure 4 (Glycogenin-1,6-{2[1,4-Glc], [1,4-Glc]}) => glucose + Glycogen, Structure 5 (Glycogenin-2[1,4-Glc]) | extracellular | 3.2.1.10 | LOC112219202 | -
Alpha, Alpha-Trehalase | H2O + trehalose => 2 glucose | cytosol | 3.2.1.28 | pgghg or treh | -
UDPglucose Pyrophosphohydrolase | H2O + UDP-glucose => 2 H+ + UMP + glucose-1-phosphate | extracellular | 3.6.1.45 | enpp1 or LOC112217433 | 11579996, 11946484, 12429023, 12846830, 1315502, 2822037, 2848456, 3001038, 4403504, 7532398, 7860751, 8001561
HMR_5395 | glycogenin + 8 UDP-glucose => glycogenin G8 + 8 H+ + 8 UDP | cytosol | 2.4.1.186 | ENSOTSG00005000756 or LOC112255423 or gyg1b or ENSOTSG00005014867 or ENSOTSG00005035145 or ENSOTSG00005039981 or LOC112254026 | 12133002, 4475632, 5810070
HMR_5396 | glycogenin G8 + 3 UDP-glucose => glycogenin G11 + 3 H+ + 3 UDP | cytosol | 2.4.1.11 | ENSOTSG00005000756 or LOC112255423 or gyg1b or ENSOTSG00005009641 or ENSOTSG00005014867 or gys1 or ENSOTSG00005035145 or ENSOTSG00005039981 or gys2 or LOC112254026 | 12133002, 4475632, 5810070
HMR_5397 | glycogenin G11 => glycogenin G4G7 | cytosol | 2.4.1.18 | ENSOTSG00005020125 | 12133002, 4475632, 5810070
HMR_5398 | glycogenin G4G7 + 3 Pi => 3 glucose-1-phosphate + glycogenin G4G4 | cytosol | 2.4.1.1 | LOC112260068 or LOC112228972 or pygb or LOC112247874 or pygma or pygl | 12133002, 4475632, 5810070
3-Phospho-D-Glyceroyl-Phosphate:Alpha-D-Glucose-1-Phosphate 6-Phosphotransferase | 1,3-bisphospho-D-glycerate + glucose-1-phosphate => 3-phospho-D-glycerate + glucose-1,6-bisphosphate | cytosol | 2.7.1.106 | pgm2l1 or ENSOTSG00005041352 | -
HMR_5399 | glycogenin G4G4 => glycogenin G7G1 | cytosol | 2.4.1.25 | agla or LOC112260354 or LOC112215549 | 12133002, 4475632, 5810070
HMR_5400 | glycogenin G7G1 + H2O => glucose + glycogenin G7 | cytosol | 3.2.1.33 | agla or LOC112260354 or LOC112215549 | 12133002, 4475632, 5810070
HMR_5401 | glycogenin G7 + 7 Pi => 7 glucose-1-phosphate + glycogenin | cytosol | 2.4.1.1 | LOC112260068 or LOC112228972 or pygb or LOC112247874 or pygma or pygl | 12133002, 4475632, 5810070
Glycogen Debranching Enzyme | glycogenin G4G4 + H2O => glucose + glycogenin G7 | cytosol | 3.2.1.33 | agla or LOC112260354 or LOC112215549 | 1374391

Genes: gaa, ENSOTSG00005014465, LOC112219202, ENSOTSG00005020153, capn3b, ENSOTSG00005026017, si, LOC112228926, LOC112231195, pgghg, treh, ENSOTSG00005000756, LOC112255423, gyg1b, ENSOTSG00005014867, ENSOTSG00005035145, ENSOTSG00005039981, LOC112254026, ENSOTSG00005009641, gys1, gys2, LOC112257524, ENSOTSG00005002568, LOC112223464, ENSOTSG00005028232, LOC112253115, ENSOTSG00005043348, ENSOTSG00005020125, LOC112260068, LOC112228972, pygb, LOC112247874, pygma, pygl, agla, LOC112260354, LOC112215549, pgm2l1, ENSOTSG00005041352, slc3a1, ENSOTSG00005039216, LOC112231343, ENSOTSG00005027542, slc3a2b, enpp1, LOC112217433

Subsystem: Starch and sucrose metabolism